Protein neddylation in Armillaria ostoyae

Class: Protein modification. Proteins placed by automatic annotation (unreviewed entries).

Other members. Genes: ARMOST_03718 (A0A284QV81), ARMOST_03834 (A0A284QVS5), ARMOST_12720 (A0A284RKR1)
